(R)-pantothenate biosynthesis in Aurantimonas aggregata

Class: Cofactor biosynthesis. Proteins placed by automatic annotation (unreviewed entries).

Sub-pathway: (R)-pantoate from 3-methyl-2-oxobutanoate
Step 1 of 2: 3-methyl-2-oxobutanoate hydroxymethyltransferase (EC 2.1.2.11). Genes: panB (GTW51_08025, A0A6L9MG55)
  (6R)-5,10-methylene-5,6,7,8-tetrahydrofolate + 3-methyl-2-oxobutanoate + H2O = 2-dehydropantoate + (6S)-5,6,7,8-tetrahydrofolate [RHEA:11824]
Step 2 of 2: 2-dehydropantoate 2-reductase (EC 1.1.1.169). Genes: GTW51_01260 (A0A6L9MCU4)
  (R)-pantoate + NADP(+) = 2-dehydropantoate + NADPH + H(+) [RHEA:16233]

Sub-pathway: (R)-pantothenate from (R)-pantoate and beta-alanine
Step 1 of 1: pantoate--beta-alanine ligase (AMP-forming) (EC 6.3.2.1). Genes: panC (GTW51_08020, A0A6L9MFT1)
  (R)-pantoate + beta-alanine + ATP = (R)-pantothenate + AMP + diphosphate + H(+) [RHEA:10912]
